One subsystem of Path2Models BMID000000140267, a genome-scale metabolic model of Korarchaeum cryptofilum (strain OPF8): 27 reactions and 25 genes.
The model assigns no subsystems; reactions are grouped by the KEGG pathway of their KEGG reaction, so a group may be only a fragment of its pathway. Arrows are two-way because the pipeline did not curate directions.

1. L-serine hydro-lyase [adding 1-C-(indol-3-yl)glycerol 3-phosphate; L-tryptophan and glyceraldehyde-3-phosphate-forming], EC 4.2.1.20
   H2O + D-glyceraldehyde 3-phosphate + L-tryptophan zwitterion <=> L-serine + (1S,2R)-1-C-(indol-3-yl)glycerol 3-phosphate(2-)  (intracellular)
   Genes: KCR_RS06445 [Kcr_1249] or MetaCyc_GH12_1257_MONOMER

2. (1S,2R)-1-C-(indol-3-yl)glycerol 3-phosphate D-glyceraldehyde-3-phosphate-lyase, EC 4.1.2.8, 4.2.1.20
   indole + D-glyceraldehyde 3-phosphate <=> (1S,2R)-1-C-(indol-3-yl)glycerol 3-phosphate(2-)  (intracellular)
   Genes: MetaCyc_GH12_1257_MONOMER

3. 1-(2-Carboxyphenylamino)-1-deoxy-D-ribulose-5-phosphate carboxy-lyase(cyclizing), EC 4.1.1.48
   H(+) + 1-(2-carboxylatophenylamino)-1-deoxy-D-ribulose 5-phosphate(3-) <=> CO(2) + H2O + (1S,2R)-1-C-(indol-3-yl)glycerol 3-phosphate(2-)  (intracellular)

4. prephenate hydro-lyase (decarboxylating; phenylpyruvate-forming), EC 1.3.1.12, 4.2.1.51, 4.2.1.91
   H(+) + prephenate <=> CO(2) + H2O + keto-phenylpyruvate  (intracellular)
   Genes: pheA [Kcr_1135] or MetaCyc_GH12_1139_MONOMER

5. L-arogenate hydro-lyase (decarboxylating; L-phenylalanine-forming), EC 4.2.1.51, 4.2.1.91
   H(+) + L-arogenate(1-) <=> CO(2) + H2O + L-phenylalanine  (intracellular)
   Genes: pheA [Kcr_1135]

6. Prephenate:NAD+ oxidoreductase(decarboxylating), EC 1.3.1.12, 1.3.1.43, 1.3.1.52
   prephenate + NAD(+) <=> NADH(2-) + CO(2) + 3-(4-hydroxyphenyl)pyruvate  (intracellular)
   Genes: KCR_RS04930 [Kcr_0954] or MetaCyc_GH12_954_MONOMER

7. L-tyrosine:2-oxoglutarate aminotransferase, EC 2.6.1.1, 2.6.1.5, 2.6.1.57, 2.6.1.9
   2-oxoglutarate + L-tyrosine zwitterion <=> 3-(4-hydroxyphenyl)pyruvate + L-glutamate  (intracellular)
   Genes: KCR_RS04925 [Kcr_0953] or KCR_RS06230 [Kcr_1206]

8. Prephenate:NADP+ oxidoreductase(decarboxylating), EC 1.3.1.13, 1.3.1.43
   CO(2) + 3-(4-hydroxyphenyl)pyruvate + NADPH <=> NADP(+) + prephenate  (intracellular)
   Genes: KCR_RS04930 [Kcr_0954] or MetaCyc_GH12_954_MONOMER

9. Shikimate:NADP+ 3-oxidoreductase, EC 1.1.1.25, 1.1.1.282
   H(+) + NADPH + 3-Dehydroshikimate <=> NADP(+) + shikimate  (intracellular)
   Genes: aroE [Kcr_1090] or MetaCyc_GH12_1094_MONOMER

10. ATP:shikimate 3-phosphotransferase, EC 2.7.1.71
   H(+) + 3-phosphoshikimate + ADP <=> ATP + shikimate  (intracellular)
   Genes: KCR_RS05625 [Kcr_1089] or MetaCyc_GH12_1093_MONOMER

11. Shikimate:pyrroloquinoline-quinone 3-oxidoreductase, EC 1.1.5.8, 1.1.99.25
   3-Dehydroshikimate + pyrroloquinoline quinol(3-) <=> pyrroloquinoline quinone + shikimate  (intracellular)
   Genes: aroE [Kcr_1090]

12. shikimate:NAD+ 3-oxidoreductase, EC 1.1.1.-, 1.1.1.25, 1.1.1.282
   H(+) + NADH(2-) + 3-Dehydroshikimate <=> shikimate + NAD(+)  (intracellular)
   Genes: aroE [Kcr_1090]

13. L-phenylalanine:NAD+ oxidoreductase (deaminating), EC 1.4.1.20, 1.4.1.9
   H2O + NAD(+) + L-phenylalanine <=> H(+) + NADH(2-) + NH4(+) + keto-phenylpyruvate  (intracellular)
   Genes: KCR_RS04925 [Kcr_0953] or KCR_RS06230 [Kcr_1206]

14. L-Phenylalanine:oxygen oxidoreductase (deaminating), EC 1.4.3.2
   H2O + dioxygen + L-phenylalanine <=> NH4(+) + keto-phenylpyruvate + hydrogen peroxide  (intracellular)
   Genes: KCR_RS04925 [Kcr_0953] or KCR_RS06230 [Kcr_1206]

15. L-Tyrosine:oxygen oxidoreductase (deaminating), EC 1.4.3.2
   H(+) + H2O + dioxygen + L-tyrosine zwitterion <=> H(+) + NH4(+) + 3-(4-hydroxyphenyl)pyruvate + hydrogen peroxide  (intracellular)
   Genes: KCR_RS04925 [Kcr_0953] or KCR_RS06230 [Kcr_1206]

16. L-tyrosine:pyruvate aminotransferase, EC 2.6.1.58
   pyruvate + L-tyrosine zwitterion <=> 3-(4-hydroxyphenyl)pyruvate + L-alanine zwitterion  (intracellular)
   Genes: KCR_RS04925 [Kcr_0953] or KCR_RS06230 [Kcr_1206]

17. L-phenylalanine:pyruvate aminotransferase, EC 2.6.1.58
   pyruvate + L-phenylalanine <=> keto-phenylpyruvate + L-alanine zwitterion  (intracellular)
   Genes: KCR_RS04925 [Kcr_0953] or KCR_RS06230 [Kcr_1206]

18. L-Phenylalanine:2-oxoglutarate aminotransferase, EC 2.6.1.1, 2.6.1.24, 2.6.1.42, 2.6.1.5, 2.6.1.57, 2.6.1.58, 2.6.1.60, 2.6.1.7, 2.6.1.9
   2-oxoglutarate + L-phenylalanine <=> keto-phenylpyruvate + L-glutamate  (intracellular)
   Genes: KCR_RS04925 [Kcr_0953] or KCR_RS06230 [Kcr_1206] or MetaCyc_GH12_322_MONOMER or MetaCyc_GH12_342_MONOMER or MetaCyc_GH12_758_MONOMER or MetaCyc_GH12_953_MONOMER or MetaCyc_GH12_1213_MONOMER

19. Chorismate pyruvate-lyase (amino-accepting), EC 4.1.3.27
   H(+) + anthranilate + pyruvate + L-glutamate <=> chorismate(2-) + L-glutamine zwitterion  (intracellular)
   Genes: MetaCyc_GH12_1134_MONOMER

20. 5-O-(1-Carboxyvinyl)-3-phosphoshikimate phosphate-lyase (chorismate-forming), EC 4.2.3.5
   chorismate(2-) + phosphate <=> 5-O-(1-carboxylatovinyl)-3-phosphonatoshikimate  (intracellular)
   Genes: aroC [Kcr_0952] or MetaCyc_GH12_952_MONOMER

21. Phosphoenolpyruvate:3-phosphoshikimate 5-O-(1-carboxyvinyl)-transferase, EC 2.5.1.19
   3-phosphoshikimate + phosphoenolpyruvate <=> 5-O-(1-carboxylatovinyl)-3-phosphonatoshikimate + phosphate  (intracellular)
   Genes: aroA [Kcr_1048] or MetaCyc_GH12_1051_MONOMER

22. Chorismate pyruvatemutase, EC 5.4.99.5
   chorismate(2-) <=> prephenate  (intracellular)
   Genes: pheA [Kcr_1135] or MetaCyc_GH12_1139_MONOMER

23. L-serine hydro-lyase (adding indole; L-tryptophan-forming), EC 4.2.1.122, 4.2.1.20
   H2O + L-tryptophan zwitterion <=> indole + L-serine  (intracellular)
   Genes: KCR_RS06445 [Kcr_1249] or MetaCyc_GH12_1257_MONOMER

24. 3-Dehydroquinate hydro-lyase, EC 4.2.1.10
   H2O + 3-Dehydroshikimate <=> (-)-3-dehydroquinate  (intracellular)
   Genes: KCR_RS01300 [Kcr_0248] or MetaCyc_GH12_253_MONOMER

25. 2-Dehydro-3-deoxy-D-arabino-heptonate 7-phosphate phosphate-lyase (cyclyzing), EC 4.2.3.4, 4.6.1.3
   (-)-3-dehydroquinate + phosphate <=> 7-phospho-2-dehydro-3-deoxy-D-arabino-heptonate  (intracellular)
   Genes: MetaCyc_GH12_1104_MONOMER

26. N-(5-Phospho-D-ribosyl)anthranilate:pyrophosphate phosphoribosyl-transferase, EC 2.4.2.18
   anthranilate + 5-phosphoribosyl diphosphate <=> diphosphate(3-) + N-(5-phosphonato-beta-D-ribosyl)anthranilate  (intracellular)

27. N-(5-Phospho-beta-D-ribosyl)anthranilate ketol-isomerase, EC 5.3.1.24
   N-(5-phosphonato-beta-D-ribosyl)anthranilate <=> 1-(2-carboxylatophenylamino)-1-deoxy-D-ribulose 5-phosphate(3-)  (intracellular)

Genes: KCR_RS06445, MetaCyc_GH12_1257_MONOMER, KCR_RS04925, KCR_RS06230, MetaCyc_GH12_322_MONOMER, MetaCyc_GH12_342_MONOMER, MetaCyc_GH12_758_MONOMER, MetaCyc_GH12_953_MONOMER, MetaCyc_GH12_1213_MONOMER, aroC, MetaCyc_GH12_952_MONOMER, pheA, MetaCyc_GH12_1139_MONOMER, KCR_RS04930, MetaCyc_GH12_954_MONOMER, aroA, MetaCyc_GH12_1051_MONOMER, KCR_RS05625, MetaCyc_GH12_1093_MONOMER, aroE, MetaCyc_GH12_1094_MONOMER, KCR_RS01300, MetaCyc_GH12_253_MONOMER, MetaCyc_GH12_1104_MONOMER, MetaCyc_GH12_1134_MONOMER

Subsystem: Phenylalanine, tyrosine and tryptophan biosynthesis